Nitrate reduction (assimilation) in Cobetia crustatorum

Class: Nitrogen metabolism. Proteins placed by automatic annotation (unreviewed entries).

Other members. Genes: nirB (FQP86_14830, A0A558HH52)
